# Cellular respiration > oxidative phosphorylation > cytochrome c reductase complex > component cytochrome c1

Organism: Magnolia biondii
Source: MapMan bin assignment (PLAZA 5.0)

Genes assigned to this bin (1):
- MBI07_g12930_MAGBIO

Identifier: 2.4.3.2
Parent bin: Cellular respiration > oxidative phosphorylation > cytochrome c reductase complex
